Organism: Bifidobacterium myosotis. Proteins placed by automatic annotation (unreviewed entries).

Sub-pathway: N(2)-acetyl-L-ornithine from L-glutamate
Step 1 of 4: amino-acid N-acetyltransferase (EC 2.3.1.1); glutamate N-acetyltransferase (EC 2.3.1.35). Genes: argJ (BMYO_1261, A0A261FL59)
  L-glutamate + acetyl-CoA = N-acetyl-L-glutamate + CoA + H(+) [RHEA:24292]
  N(2)-acetyl-L-ornithine + L-glutamate = N-acetyl-L-glutamate + L-ornithine [RHEA:15349]
Step 2 of 4: acetylglutamate kinase (EC 2.7.2.8). Genes: argB (BMYO_1260, A0A261FKJ2)
  N-acetyl-L-glutamate + ATP = N-acetyl-L-glutamyl 5-phosphate + ADP [RHEA:14629]
Step 3 of 4: N-acetyl-gamma-glutamyl-phosphate reductase (EC 1.2.1.38). Genes: argC (BMYO_1262, A0A261FKK7)
  N-acetyl-L-glutamate 5-semialdehyde + phosphate + NADP(+) = N-acetyl-L-glutamyl 5-phosphate + NADPH + H(+) [RHEA:21588]
Step 4 of 4: acetylornithine transaminase (EC 2.6.1.11). Genes: argD (BMYO_1259, A0A261FKL2)
  N(2)-acetyl-L-ornithine + 2-oxoglutarate = N-acetyl-L-glutamate 5-semialdehyde + L-glutamate [RHEA:18049]

Sub-pathway: carbamoyl phosphate from bicarbonate
Step 1 of 1: carbamoyl-phosphate synthase (glutamine-hydrolyzing) (EC 6.3.5.5). Genes: carA (BMYO_1307, A0A261FJY4)
  hydrogencarbonate + L-glutamine + 2 ATP + H2O = carbamoyl phosphate + L-glutamate + 2 ADP + phosphate + 2 H(+) [RHEA:18633]
  L-glutamine + H2O = L-glutamate + NH4(+) [RHEA:15889]
Step 1 of 1: carbamoyl-phosphate synthase (glutamine-hydrolyzing) (EC 6.3.5.5); carbamoyl-phosphate synthase (ammonia) (EC 6.3.4.16). Genes: carB (BMYO_1308, A0A261FKG0)
  hydrogencarbonate + L-glutamine + 2 ATP + H2O = carbamoyl phosphate + L-glutamate + 2 ADP + phosphate + 2 H(+) [RHEA:18633]
  hydrogencarbonate + NH4(+) + 2 ATP = carbamoyl phosphate + 2 ADP + phosphate + 2 H(+) [RHEA:18029]

Sub-pathway: L-arginine from L-ornithine and carbamoyl phosphate
Step 2 of 3: argininosuccinate synthase (EC 6.3.4.5). Genes: argG (BMYO_1256, A0A261FKT2)
  L-citrulline + L-aspartate + ATP = 2-(N(omega)-L-arginino)succinate + AMP + diphosphate + H(+) [RHEA:10932]
Step 3 of 3: argininosuccinate lyase (EC 4.3.2.1). Genes: argH (BMYO_1245, A0A261FKI4)
  2-(N(omega)-L-arginino)succinate = fumarate + L-arginine [RHEA:24020]

Not placed at a step:
Other members. Genes: argR (BMYO_1257, A0A261FKK6)

Pathway: L-arginine biosynthesis (amino-acid biosynthesis) in Bifidobacterium myosotis.
